AMP biosynthesis via salvage pathway in Corynebacterium urogenitale

Class: Purine metabolism. Proteins placed by automatic annotation (unreviewed entries).

Sub-pathway: AMP from ADP
Step 1 of 1: adenylate kinase (EC 2.7.4.3). Genes: adk (CUROG_08705, A0A5J6ZCD6)
  AMP + ATP = 2 ADP [RHEA:12973]

Sub-pathway: AMP from adenine
Step 1 of 1: adenine phosphoribosyltransferase (EC 2.4.2.7). Genes: apt (CUROG_05335, A0A5J6Z642)
  AMP + diphosphate = 5-phospho-alpha-D-ribose 1-diphosphate + adenine [RHEA:16609]
